Pentose and glucuronate interconversions in Bacteroides thetaiotaomicron ERR2221264
Subsystem of AGORA2 Bacteroides thetaiotaomicron ERR2221264, a genome-scale metabolic model of Bacteroides thetaiotaomicron ERR2221264, version 2.01. It holds 12 reactions and 14 genes.

reaction | equation | compartment | EC | gene rule | PMID
arabinose-5-phosphate isomerase | D-ribulose 5-phosphate(2-) ⇌ D-Arabinose 5-phosphate | cytosol | 5.3.1.13 | ERR2221264.contigs.RAST.CDS.2628 | -
altronate hydrolase | D-Altronate → 2-Dehydro-3-deoxy-D-gluconate + H2O | cytosol | 4.2.1.7 | ERR2221264.contigs.RAST.CDS.2179 | -
2-dehydro-3-deoxygluconokinase | 2-Dehydro-3-deoxy-D-gluconate + ATP → 2-Dehydro-3-deoxy-D-gluconate 6-phosphate + ADP + H+ | cytosol | 2.7.1.178, 2.7.1.45 | ERR2221264.contigs.RAST.CDS.237 or ERR2221264.contigs.RAST.CDS.2181 | -
L-arabinose isomerase | L-arabinose ⇌ L-Ribulose | cytosol | 5.3.1.4 | ERR2221264.contigs.RAST.CDS.2897 | -
glucuronate isomerase (D-glucuronate) | D-glucuronate ⇌ D-Fructuronate | cytosol | 5.3.1.12 | ERR2221264.contigs.RAST.CDS.654 | -
Mannonate oxidoreductase | D-Mannonate + NAD+ ⇌ D-Fructuronate + H+ + NADH | cytosol | 1.1.1.57 | ERR2221264.contigs.RAST.CDS.2467 or ERR2221264.contigs.RAST.CDS.3110 | -
glucuronate isomerase (D-galacturonate) | D-Galacturonate ⇌ D-Tagaturonate | cytosol | 5.3.1.12 | ERR2221264.contigs.RAST.CDS.654 | -
tagaturonate reductase | D-Altronate + NAD+ ⇌ H+ + NADH + D-Tagaturonate | cytosol | 1.1.1.58 | ERR2221264.contigs.RAST.CDS.652 | -
D-mannonate hydrolyase | D-Mannonate → 2-Dehydro-3-deoxy-D-gluconate + H2O | cytosol | 4.2.1.8 | ERR2221264.contigs.RAST.CDS.3111 or ERR2221264.contigs.RAST.CDS.2466 | -
L-ribulose-phosphate 4-epimerase | L-Ribulose 5-phosphate ⇌ D-xylulose 5-phosphate(2-) | cytosol | 5.1.3.4 | ERR2221264.contigs.RAST.CDS.2896 | -
Rhamnulokinase | ATP + L-xylulose ⇌ ADP + H+ + L-Xylulose 1-phosphate | cytosol | 2.7.1.5 | ERR2221264.contigs.RAST.CDS.877 | -
xylose isomerase | aldehydo-D-xylose ⇌ D-xylulose | cytosol | 5.3.1.5 | ERR2221264.contigs.RAST.CDS.675 | -

Genes: ERR2221264.contigs.RAST.CDS.2628, ERR2221264.contigs.RAST.CDS.2179, ERR2221264.contigs.RAST.CDS.2897, ERR2221264.contigs.RAST.CDS.237, ERR2221264.contigs.RAST.CDS.2181, ERR2221264.contigs.RAST.CDS.654, ERR2221264.contigs.RAST.CDS.2467, ERR2221264.contigs.RAST.CDS.3110, ERR2221264.contigs.RAST.CDS.3111, ERR2221264.contigs.RAST.CDS.2466, ERR2221264.contigs.RAST.CDS.2896, ERR2221264.contigs.RAST.CDS.877, ERR2221264.contigs.RAST.CDS.652, ERR2221264.contigs.RAST.CDS.675